ErbB signaling pathway - Electrophorus electricus (electric eel)
KEGG pathway eee04012
Organism: Electrophorus electricus (electric eel) (Eukaryotes > Animals > Fishes > Gymnotiformes)
Projected from a reference pathway through KEGG orthologs, so not all of it need apply to this organism.
Class: Environmental Information Processing > Signal transduction

The ErbB family of receptor tyrosine kinases (RTKs) couples binding of extracellular growth factor ligands to intracellular signaling pathways regulating diverse biologic responses, including proliferation, differentiation, cell motility, and survival. Ligand binding to the four closely related members of this RTK family -epidermal growth factor receptor (EGFR, also known as ErbB-1 or HER1), ErbB-2 (HER2), ErbB-3 (HER3), and ErbB-4 (HER4)-induces the formation of receptor homo- and heterodimers and the activation of the intrinsic kinase domain, resulting in phosphorylation on specific tyrosine residues (pY) within the cytoplasmic tail. Signaling effectors containing binding pockets for pY-containing peptides are recruited to activated receptors and induce the various signaling pathways. The Shc- and/or Grb2-activated mitogen-activated protein kinase (MAPK) pathway is a common target downstream of all ErbB receptors. Similarly, the phosphatidylinositol-3-kinase (PI-3K) pathway is directly or indirectly activated by most ErbBs. Several cytoplasmic docking proteins appear to be recruited by specific ErbB receptors and less exploited by others. These include the adaptors Crk, Nck, the phospholipase C gamma (PLCgamma), the intracellular tyrosine kinase Src, or the Cbl E3 ubiquitin protein ligase.

Interactions and regulation (reference wiring, genes placed by orthology)
* egf activates egfra/113587946 [EGFR].
* egfra/113587946 [EGFR] activates plcg1/plcg2, stat5b/stat5a, crk/crkl/113582116 [CRK] and shc1/shc2/shc3 by phosphorylation.
* egfra/113587946 [EGFR] activates src/113572439 [SRC] and grb2b/grb2a.
* plcg1/plcg2 is linked to camk2g2 group (camk2g2, camk2b1, camk2g1, camk2d1, camk2b2, camk2d2, camk2a) via D-myo-Inositol 1,4,5-trisphosphate.
* plcg1/plcg2 is linked to prkcab group (prkcab, prkcba, prkcbb, 113588773 [PRKCB]) via Diacylglycerol.
* src/113572439 [SRC] activates ptk2ab/ptk2aa by phosphorylation.
* crk/crkl/113582116 [CRK] activates abl1/abl2.
* shc1/shc2/shc3 activates grb2b/grb2a.
* grb2b/grb2a activates sos2/sos1.
* sos2/sos1 activates hrasb group (hrasb, hrasa, kras, nras, zgc:55558).
* hrasb group activates braf group (braf, raf1a, raf1b, araf).
* braf group activates map2k1/map2k2b/map2k2a by phosphorylation.
* map2k1/map2k2b/map2k2a activates mapk1/mapk3 by phosphorylation.
* mapk1/mapk3 activates myca/mycb and elk1 by phosphorylation.
* grb2b/grb2a activates gab1.
* gab1 activates pik3ca group (pik3ca, pik3cd, pik3cb, pik3r3b, pik3r1).
* pik3ca group is linked to akt2 group (akt2, akt1, akt3a, akt3b) via Phosphatidylinositol-3,4,5-trisphosphate.
* akt2 group activates mtor by phosphorylation.
* akt2 group inhibits badb/bada, gsk3ba, cdkn1ba/cdkn1bb and cdkn1d/cdkn1a by phosphorylation.
* mtor activates rps6kb1b/113568160 [RPS6KB] by phosphorylation.
* egfra/113587946 [EGFR] activates plcg1/plcg2, cbl/cblb, stat5b/stat5a and crk/crkl/113582116 [CRK] by phosphorylation.
* egfra/113587946 [EGFR] activates src/113572439 [SRC] and grb2b/grb2a.
* egfra/113587946 [EGFR] acts indirectly on nck1b/nck2b/nck2a.
* nck1b/nck2b/nck2a activates pak1 group (pak1, pak2b, pak2a, pak4, pak5, pak6, 113586857 [PAK3]).
* pak1 group acts indirectly on map2k4b/map2k4a/map2k7.
* map2k4b/map2k4a/map2k7 activates mapk9 group (mapk9, mapk8b, mapk8a, mapk10, 113586306 [JNK]) by phosphorylation.
* mapk9 group activates june/jun/113568701 [JUN] and elk1 by phosphorylation.
* tgfa activates egfra/113587946 [EGFR].
* btc activates egfra/113587946 [EGFR] and erbb4/113579192 [ERBB4].
* erbb4/113579192 [ERBB4] activates shc1/shc2/shc3 by phosphorylation.
* erbb4/113579192 [ERBB4] activates grb2b/grb2a and pik3ca group.
* erbb4/113579192 [ERBB4] activates stat5b/stat5a by phosphorylation.
* hbegfa/hbegfb activates egfra/113587946 [EGFR] and erbb4/113579192 [ERBB4].
* erbb2 activates shc1/shc2/shc3 by phosphorylation.
* erbb2 activates grb2b/grb2a.
* nrg1 activates erbb3a/113581376 [ERBB3] and erbb4/113579192 [ERBB4].
* erbb3a/113581376 [ERBB3] activates pik3ca group.
* nrg2b/nrg2a activates erbb3a/113581376 [ERBB3] and erbb4/113579192 [ERBB4].
* The complex of erbb3a/113581376 [ERBB3] + erbb2 activates shc1/shc2/shc3 by phosphorylation.
* The complex of erbb3a/113581376 [ERBB3] + erbb2 activates grb2b/grb2a.
* nrg3b/nrg3a activates erbb4/113579192 [ERBB4].
* nrg4 activates erbb4/113579192 [ERBB4].
* The complex of erbb4/113579192 [ERBB4] + erbb2 activates shc1/shc2/shc3 by phosphorylation.
* The complex of erbb4/113579192 [ERBB4] + erbb2 activates grb2b/grb2a and pik3ca group.

Genes
* pik3r3b (113567981): phosphatidylinositol 3-kinase regulatory subunit gamma isoform X1 [K02649]
* 113568160: ribosomal protein S6 kinase beta-2-like isoform X1 [K04688; EC 2.7.11.1]
* akt2 (113568414): RAC-beta serine/threonine-protein kinase [K04456; EC 2.7.11.1]
* 113568701: transcription factor AP-1 [K04448]
* pik3ca (113568728): phosphatidylinositol 4,5-bisphosphate 3-kinase catalytic subunit alpha isoform [K00922; EC 2.7.1.153]
* pak4 (113569760): serine/threonine-protein kinase PAK 4 [K05734; EC 2.7.11.1]
* crk (113569771): C-crk adapter molecule crk [K04438]
* nrg1 (113570043): pro-neuregulin-1, membrane-bound isoform isoform X1 [K05455]
* btc (113570753): probetacellulin-like isoform X1 [K09783]
* crkl (113570756): crk-like protein [K04438]
* map2k4b (113570943): dual specificity mitogen-activated protein kinase kinase 4-like isoform X1 [K04430; EC 2.7.12.2]
* ptk2ab (113571245): focal adhesion kinase 1-like [K05725; EC 2.7.10.2]
* mapk9 (113571260): mitogen-activated protein kinase 9-like [K04440; EC 2.7.11.24]
* pak6 (113571327): serine/threonine-protein kinase PAK 6 [K05735; EC 2.7.11.1]
* akt1 (113571342): RAC-alpha serine/threonine-protein kinase isoform X1 [K04456; EC 2.7.11.1]
* camk2g2 (113571482): calcium/calmodulin-dependent protein kinase type II subunit gamma-like [K04515; EC 2.7.11.17]
* cblb (113571604): E3 ubiquitin-protein ligase CBL-B [K22517; EC 2.3.2.27]
* abl2 (113572036): LOW QUALITY PROTEIN: tyrosine-protein kinase ABL2-like [K08887; EC 2.7.10.2]
* raf1a (113572287): RAF proto-oncogene serine/threonine-protein kinase-like isoform X1 [K04366; EC 2.7.11.1]
* 113572439: proto-oncogene tyrosine-protein kinase Src-like isoform X1 [K05704; EC 2.7.10.2]
* cdkn1ba (113572522): cyclin-dependent kinase inhibitor 1B [K06624]
* braf (113572532): serine/threonine-protein kinase B-raf isoform X1 [K04365; EC 2.7.11.1]
* camk2b1 (113572944): LOW QUALITY PROTEIN: calcium/calmodulin-dependent protein kinase type II subunit beta-like [K04515; EC 2.7.11.17]
* nrg2b (113573372): neuregulin 2 [K05456]
* cdkn1d (113573558): cyclin-dependent kinase inhibitor 1A [K06625]
* shc3 (113573720): SHC-transforming protein 3 [K17448]
* myca (113573843): Myc proto-oncogene protein [K04377]
* nck2b (113574073): NCK adaptor protein 2 [K19862]
* mapk8b (113574265): mitogen-activated protein kinase 8 isoform X1 [K04440; EC 2.7.11.24]
* grb2b (113575233): growth factor receptor-bound protein 2 [K04364]
* prkcab (113575317): protein kinase C alpha type-like isoform X1 [K02677; EC 2.7.11.13]
* tgfa (113575949): transforming growth factor, alpha [K08774]
* src (113576303): proto-oncogene tyrosine-protein kinase Src isoform X1 [K05704; EC 2.7.10.2]
* pak2b (113576367): serine/threonine-protein kinase PAK 2-like [K04410; EC 2.7.11.1]
* erbb2 (113576854): receptor tyrosine-protein kinase erbB-2 [K05083; EC 2.7.10.1]
* pak1 (113576959): serine/threonine-protein kinase PAK 1 [K04409; EC 2.7.11.1]
* plcg2 (113577174): 1-phosphatidylinositol 4,5-bisphosphate phosphodiesterase gamma-2 isoform X1 [K05859; EC 3.1.4.11]
* nras (113577375): GTPase NRas [K07828]
* camk2g1 (113577666): calcium/calmodulin-dependent protein kinase type II subunit gamma-like [K04515; EC 2.7.11.17]
* sos2 (113577720): son of sevenless [K03099]
* sos1 (113578009): son of sevenless homolog 1 [K03099]
* mapk8a (113578033): mitogen-activated protein kinase 8B isoform X1 [K04440; EC 2.7.11.24]
* akt3a (113578378): RAC-gamma serine/threonine-protein kinase isoform X1 [K04456; EC 2.7.11.1]
* gsk3ba (113578561): glycogen synthase kinase-3 beta isoform X1 [K03083; EC 2.7.11.26]
* erbb4 (113579187): receptor tyrosine-protein kinase erbB-4 [K05085; EC 2.7.10.1]
* 113579192: receptor tyrosine-protein kinase erbB-4-like [K05085; EC 2.7.10.1]
* camk2d1 (113579297): calcium/calmodulin-dependent protein kinase type II delta 1 chain isoform X1 [K04515; EC 2.7.11.17]
* pak2a (113579372): serine/threonine-protein kinase PAK 2-like isoform X1 [K04410; EC 2.7.11.1]
* cbl (113579444): LOW QUALITY PROTEIN: E3 ubiquitin-protein ligase CBL [K04707; EC 2.3.2.27]
* akt3b (113579639): RAC-gamma serine/threonine-protein kinase-like [K04456; EC 2.7.11.1]
* hrasb (113579694): GTPase HRas [K02833]
* badb (113579817): Bcl-2-antagonist of cell death [K02158]
* egf (113579942): pro-epidermal growth factor isoform X1 [K04357]
* map2k7 (113580330): dual specificity mitogen-activated protein kinase kinase 7 isoform X1 [K04431; EC 2.7.12.2]
* raf1b (113580611): RAF proto-oncogene serine/threonine-protein kinase-like [K04366; EC 2.7.11.1]
* prkcba (113580901): protein kinase C beta type isoform X1 [K19662; EC 2.7.11.13]
* pik3cd (113581289): phosphatidylinositol 4,5-bisphosphate 3-kinase catalytic subunit delta isoform [K00922; EC 2.7.1.153]
* hrasa (113581312): GTPase HRas [K02833]
* 113581376: receptor tyrosine-protein kinase erbB-3-like isoform X1 [K05084; EC 2.7.10.1]
* hbegfa (113581493): proheparin-binding EGF-like growth factor [K08523]
* erbb3a (113581542): LOW QUALITY PROTEIN: receptor tyrosine-protein kinase erbB-3 [K05084; EC 2.7.10.1]
* nrg4 (113581761): pro-neuregulin-4, membrane-bound isoform [K05458]
* stat5b (113581977): signal transducer and activator of transcription 5B [K11224]
* 113582116: C-crk adapter molecule crk [K04438]
* june (113582834): transcription factor AP-1 [K04448]
* camk2b2 (113583472): calcium/calmodulin-dependent protein kinase type II subunit beta isoform X1 [K04515; EC 2.7.11.17]
* cdkn1bb (113583571): cyclin-dependent kinase inhibitor 1B [K06624]
* abl1 (113583945): LOW QUALITY PROTEIN: tyrosine-protein kinase ABL1-like [K06619; EC 2.7.10.2]
* nrg3b (113583982): neuregulin 3 [K05457]
* mtor (113584326): serine/threonine-protein kinase mTOR [K07203; EC 2.7.11.1]
* rps6kb1b (113584368): ribosomal protein S6 kinase beta-1 [K04688; EC 2.7.11.1]
* map2k2b (113584672): dual specificity mitogen-activated protein kinase kinase 2-like [K04369; EC 2.7.12.2]
* nck1b (113584767): NCK adaptor protein 1 [K07365]
* grb2a (113584789): growth factor receptor-bound protein 2-like [K04364]
* nck2a (113584888): NCK adaptor protein 2 [K19862]
* pik3cb (113584997): phosphatidylinositol 4,5-bisphosphate 3-kinase catalytic subunit beta isoform isoform X1 [K00922; EC 2.7.1.153]
* nrg2a (113585259): neuregulin 2 [K05456]
* hbegfb (113585265): proheparin-binding EGF-like growth factor [K08523]
* mapk1 (113585589): mitogen-activated protein kinase 1 isoform X1 [K04371; EC 2.7.11.24]
* elk1 (113585820): ETS domain-containing protein Elk-1 isoform X1 [K04375]
* bada (113586001): Bcl-2-antagonist of cell death [K02158]
* mapk10 (113586292): mitogen-activated protein kinase 10 [K04440; EC 2.7.11.24]
* 113586306: mitogen-activated protein kinase 10-like [K04440; EC 2.7.11.24]
* 113586857: serine/threonine-protein kinase PAK 3 isoform X1 [K05733; EC 2.7.11.1]
* cdkn1a (113586971): cyclin-dependent kinase inhibitor 1 isoform X1 [K06625]
* shc2 (113587209): SHC-transforming protein 2 [K17447]
* camk2d2 (113587336): calcium/calmodulin-dependent protein kinase type II delta 2 chain isoform X1 [K04515; EC 2.7.11.17]
* camk2a (113587439): calcium/calmodulin-dependent protein kinase type II subunit alpha isoform X1 [K04515; EC 2.7.11.17]
* nrg3a (113587874): neuregulin 3 [K05457]
* 113587946: epidermal growth factor receptor-like [K04361; EC 2.7.10.1]
* araf (113588109): serine/threonine-protein kinase A-Raf [K08845; EC 2.7.11.1]
* pik3r1 (113588232): phosphatidylinositol 3-kinase regulatory subunit alpha isoform X1 [K02649]
* kras (113588524): GTPase KRas isoform X1 [K07827]
* map2k1 (113588584): dual specificity mitogen-activated protein kinase kinase 1 [K04368; EC 2.7.12.2]
* 113588773: protein kinase C beta type-like [K19662; EC 2.7.11.13]
* plcg1 (113588884): 1-phosphatidylinositol 4,5-bisphosphate phosphodiesterase gamma-1 [K01116; EC 3.1.4.11]
* map2k2a (113588939): dual specificity mitogen-activated protein kinase kinase 2 [K04369; EC 2.7.12.2]
* jun (113589106): transcription factor AP-1 [K04448]
* mycb (113589820): Myc proto-oncogene protein [K04377]
* pak5 (113589839): serine/threonine-protein kinase PAK 5-like isoform X1 [K05736; EC 2.7.11.1]
* zgc:55558 (113589852): GTPase HRas-like [K07827]
* gab1 (113589975): GRB2-associated-binding protein 1 isoform X1 [K09593]
* egfra (113590490): epidermal growth factor receptor [K04361; EC 2.7.10.1]
* shc1 (113590613): LOW QUALITY PROTEIN: SHC-transforming protein 1 [K06279]
* ptk2aa (113590645): focal adhesion kinase 1 isoform X1 [K05725; EC 2.7.10.2]
* prkcbb (113590761): protein kinase C beta type-like isoform X1 [K19662; EC 2.7.11.13]
* map2k4a (113591405): dual specificity mitogen-activated protein kinase kinase 4 [K04430; EC 2.7.12.2]
* stat5a (113591522): signal transducer and activator of transcription 5B [K11224]
* mapk3 (113592047): mitogen-activated protein kinase 1-like isoform X1 [K04371; EC 2.7.11.24]

Compounds on the reference map, across all species
Calcium cation; Diacylglycerol; D-myo-Inositol 1,4,5-trisphosphate; Phosphatidylinositol-3,4,5-trisphosphate

Related pathways
* MAPK signaling pathway; Calcium signaling pathway; Cell cycle; mTOR signaling pathway
